Peptidoglycan biosynthesis in Chromobacterium sinusclupearum

Class: Cell wall biogenesis. Proteins placed by automatic annotation (unreviewed entries).

Member: D-alanine--D-alanine ligase (EC 6.3.2.4). Genes: ddl (C2134_19640, A0A2K4MIT0), ddl (C2134_13090, A0A2K4MMP5)
  2 D-alanine + ATP = D-alanyl-D-alanine + ADP + phosphate + H(+) [RHEA:11224]
Member: UDP-N-acetylmuramate dehydrogenase (EC 1.3.1.98). Genes: murB (C2134_07100, A0A2K4MRC3)
  UDP-N-acetyl-alpha-D-muramate + NADP(+) = UDP-N-acetyl-3-O-(1-carboxyvinyl)-alpha-D-glucosamine + NADPH + H(+) [RHEA:12248]
Member: glutamate racemase (EC 5.1.1.3). Genes: murI (C2134_14230, A0A2K4MM12)
  L-glutamate = D-glutamate [RHEA:12813]
Member: UDP-N-acetylglucosamine 1-carboxyvinyltransferase (EC 2.5.1.7). Genes: murA (C2134_05065, A0A2K4MRK7)
  phosphoenolpyruvate + UDP-N-acetyl-alpha-D-glucosamine = UDP-N-acetyl-3-O-(1-carboxyvinyl)-alpha-D-glucosamine + phosphate [RHEA:18681]
Member: UDP-N-acetylmuramate--L-alanine ligase (EC 6.3.2.8). Genes: murC (C2134_19645, A0A2K4MIU2)
  UDP-N-acetyl-alpha-D-muramate + L-alanine + ATP = UDP-N-acetyl-alpha-D-muramoyl-L-alanine + ADP + phosphate + H(+) [RHEA:23372]
Member: UDP-N-acetylmuramoyl-L-alanyl-D-glutamate--2,6-diaminopimelate ligase (EC 6.3.2.13). Genes: murE (C2134_19770, A0A2K4MI71)
  UDP-N-acetyl-alpha-D-muramoyl-L-alanyl-D-glutamate + meso-2,6-diaminopimelate + ATP = UDP-N-acetyl-alpha-D-muramoyl-L-alanyl-gamma-D-glutamyl-meso-2,6-diaminopimelate + ADP + phosphate + H(+) [RHEA:23676]
Member: peptidoglycan glycosyltransferase (EC 2.4.99.28). Genes: mrdB (C2134_19830, A0A2K4MI89), mtgA (C2134_20395, A0A2K4MIF4), ftsW (C2134_19655, A0A2K4MIT5), C2134_16205 (A0A2K4MKU0), C2134_09950 (A0A2K4MP88), pbpC (C2134_01010, A0A2K4MU04)
  [GlcNAc-(1->4)-Mur2Ac(oyl-L-Ala-gamma-D-Glu-L-Lys-D-Ala-D-Ala)](n)-di-trans,octa-cis-undecaprenyl diphosphate + beta-D-GlcNAc-(1->4)-Mur2Ac(oyl-L-Ala-gamma-D-Glu-L-Lys-D-Ala-D-Ala)-di-trans,octa-cis-undecaprenyl diphosphate = [GlcNAc-(1->4)-Mur2Ac(oyl-L-Ala-gamma-D-Glu-L-Lys-D-Ala-D-Ala)](n+1)-di-trans,octa-cis-undecaprenyl diphosphate + di-trans,octa-cis-undecaprenyl diphosphate + H(+) [RHEA:23708]
Member: UDP-N-acetylmuramoyl-tripeptide--D-alanyl-D-alanine ligase (EC 6.3.2.10). Genes: murF (C2134_19765, A0A2K4MJ75)
  D-alanyl-D-alanine + UDP-N-acetyl-alpha-D-muramoyl-L-alanyl-gamma-D-glutamyl-meso-2,6-diaminopimelate + ATP = UDP-N-acetyl-alpha-D-muramoyl-L-alanyl-gamma-D-glutamyl-meso-2,6-diaminopimeloyl-D-alanyl-D-alanine + ADP + phosphate + H(+) [RHEA:28374]
Member: phospho-N-acetylmuramoyl-pentapeptide-transferase (EC 2.7.8.13). Genes: mraY (C2134_19760, A0A2K4MI77)
  UDP-N-acetyl-alpha-D-muramoyl-L-alanyl-gamma-D-glutamyl-meso-2,6-diaminopimeloyl-D-alanyl-D-alanine + di-trans,octa-cis-undecaprenyl phosphate = di-trans,octa-cis-undecaprenyl diphospho-N-acetyl-alpha-D-muramoyl-L-alanyl-D-glutamyl-meso-2,6-diaminopimeloyl-D-alanyl-D-alanine + UMP [RHEA:28386]
Member: undecaprenyldiphospho-muramoylpentapeptide beta-N-acetylglucosaminyltransferase (EC 2.4.1.227). Genes: murG (C2134_19650, A0A2K4MJ22)
  di-trans,octa-cis-undecaprenyl diphospho-N-acetyl-alpha-D-muramoyl-L-alanyl-D-glutamyl-meso-2,6-diaminopimeloyl-D-alanyl-D-alanine + UDP-N-acetyl-alpha-D-glucosamine = di-trans,octa-cis-undecaprenyl diphospho-[N-acetyl-alpha-D-glucosaminyl-(1->4)]-N-acetyl-alpha-D-muramoyl-L-alanyl-D-glutamyl-meso-2,6-diaminopimeloyl-D-alanyl-D-alanine + UDP + H(+) [RHEA:31227]
Other members. Genes: C2134_20590 (A0A2K4MHV5), murD (C2134_19755, A0A2K4MI74), ftsI (C2134_19775, A0A2K4MI78), mrdA (C2134_19825, A0A2K4MI81), C2134_08395 (A0A2K4MPV1), C2134_09315 (A0A2K4MQ57), mviN (C2134_00470, A0A2K4MU13)
